Disease: polyneuropathy due to drug
Species: Mus musculus
Database: Rat Genome Database disease ontology annotations
Identifier: DOID:14184
Parent terms: is a inflammatory and toxic neuropathy
Evidence codes: ISO sequence orthology

Genes annotated directly (2):
- Ercc4 (excision repair cross-complementing rodent repair deficiency, complementation group 4): treatment, ISO PMID:35135151
- Ercc6 (excision repair cross-complementing rodent repair deficiency, complementation group 6): treatment, ISO PMID:35135151
